Other glycan degradation - Montipora capricornis (leaf plate montipora)
KEGG pathway mcaz00511
Organism: Montipora capricornis (leaf plate montipora) (Eukaryotes > Animals > other Eumetazoa > Cnidarians)
The steps and any description are KEGG's general ones. This genome's genes are matched to them by orthology.
Only part of this genome's gene assignments is listed here.
Class: Metabolism > Glycan biosynthesis and metabolism

[Genes]
  138016780: alpha-mannosidase [K01191; EC 3.2.1.24]
  138017875: beta-mannosidase [K01192; EC 3.2.1.25]
  138019744: glucosylceramidase [K01201; EC 3.2.1.45]
  138019752: glucosylceramidase [K01201; EC 3.2.1.45]
  138028213: uncharacterized protein [K01206; EC 3.2.1.51]
  138051906: alpha-L-fucosidase-like [K01206; EC 3.2.1.51]
  138059043: alpha-L-fucosidase-like [K01206; EC 3.2.1.51]
  138060347: alpha-L-fucosidase-like [K01206; EC 3.2.1.51]
  138014624: cytosolic endo-beta-N-acetylglucosaminidase-like [K01227; EC 3.2.1.96]
  138015771: beta-galactosidase [K12309; EC 3.2.1.23]
  138037149: beta-galactosidase [K12309; EC 3.2.1.23]
  138041599: lysosomal alpha-mannosidase [K12311; EC 3.2.1.24]
  138019852: hexosaminidase [K12373; EC 3.2.1.52]
  138032501: hexosaminidase [K12373; EC 3.2.1.52]
  138060257: hexosaminidase D-like [K14459; EC 3.2.1.52]
  138030018: non-lysosomal glucosylceramidase [K17108; EC 3.2.1.45]
  138039146: non-lysosomal glucosylceramidase [K17108; EC 3.2.1.45]
